MapMan bin: External stimuli response > pathogen > pattern-triggered immunity (PTI) network > bacterial elicitor response > FLS2-BAK1 flagellin receptor complex > co-receptor kinase component (BAK1)
Species: Ananas comosus
Database: MapMan bin assignment (PLAZA 5.0)
Identifier: 26.9.1.1.1.2
Parent bin: External stimuli response > pathogen > pattern-triggered immunity (PTI) network > bacterial elicitor response > FLS2-BAK1 flagellin receptor complex

Genes assigned to this bin (3):
- Aco001161
- Aco004119
- Aco009586
